Tetrahydrofolate biosynthesis in Camarhynchus parvulus

Class: Cofactor biosynthesis. Proteins placed by automatic annotation (unreviewed entries).

Sub-pathway: 5,6,7,8-tetrahydrofolate from 7,8-dihydrofolate
Step 1 of 1: dihydrofolate reductase (EC 1.5.1.3). Genes: ENSCPVG00000005566.2 (A0A8C3Q6Q7)
  (6S)-5,6,7,8-tetrahydrofolate + NADP(+) = 7,8-dihydrofolate + NADPH + H(+) [RHEA:15009]
